A KEGG organism pathway
Organism: Amycolatopsis rhizosphaerihabitans (Prokaryotes > Bacteria > Actinomycetota > Amycolatopsis)
Projected from a reference pathway through KEGG orthologs, so not all of it need apply to this organism.
Only part of this genome's gene assignments is listed here.

Reactions:
- Toluate => cis-1,2-Dihydroxy-4-methylcyclohexa-3,5-diene-1-carboxylate. Toluate + Oxygen + NADH + H+ <=> cis-1,2-Dihydroxy-4-methylcyclohexa-3,5-diene-1-carboxylate + NAD+ (R05290, EC 1.14.12.-). Catalysed by benzoate/toluate 1,2-dioxygenase subunit alpha: benA (AB5I40_43455); benzoate/toluate 1,2-dioxygenase subunit beta: benB (AB5I40_43460).
- o-Toluate => 1,2-Dihydroxy-6-methylcyclohexa-3,5-dienecarboxylate. o-Toluate + Oxygen + NADH + H+ <=> 1,2-Dihydroxy-6-methylcyclohexa-3,5-dienecarboxylate + NAD+ (R05428, EC 1.14.12.-). Catalysed by benzoate/toluate 1,2-dioxygenase subunit alpha: benA; benzoate/toluate 1,2-dioxygenase subunit beta: benB.
- m-Methylbenzoate => 1,6-Dihydroxy-5-methylcyclohexa-2,4-dienecarboxylate. m-Methylbenzoate + NADH + Oxygen + H+ <=> 1,6-Dihydroxy-5-methylcyclohexa-2,4-dienecarboxylate + NAD+ (R05665, EC 1.14.12.-). Catalysed by benzoate/toluate 1,2-dioxygenase subunit alpha: benA; benzoate/toluate 1,2-dioxygenase subunit beta: benB.
- Toluate => cis-1,2-Dihydroxy-4-methylcyclohexa-3,5-diene-1-carboxylate. Toluate + Oxygen + NADPH + H+ <=> cis-1,2-Dihydroxy-4-methylcyclohexa-3,5-diene-1-carboxylate + NADP+ (R05291, EC 1.14.12.-). Catalysed by benzoate/toluate 1,2-dioxygenase subunit alpha: benA; benzoate/toluate 1,2-dioxygenase subunit beta: benB.

Name of this pathway: Xylene degradation - Amycolatopsis rhizosphaerihabitans
KEGG pathway arhi00622
Class: Metabolism > Xenobiotics biodegradation and metabolism
